# Degradation of flavonoids - Bradyrhizobium daqingense
KEGG pathway bdg00946
Organism: Bradyrhizobium daqingense (Prokaryotes > Bacteria > Alphaproteobacteria > Bradyrhizobium)
Derived from the reference map by orthology, which does not show that the pathway is active here.
Only part of this genome's gene assignments is listed here.
Class: Metabolism > Biosynthesis of other secondary metabolites

## Reactions
  Daidzin => Daidzein. Daidzin + H2O <=> Daidzein + beta-D-Glucose (R13051, EC 3.2.1.21). Catalysed by beta-glucosidase: LPJ38_29380, LPJ38_32705.
  Genistin => Genistein. Genistin + H2O <=> Genistein + beta-D-Glucose (R13052, EC 3.2.1.21). Catalysed by beta-glucosidase: LPJ38_29380, LPJ38_32705.
  Isoquercitrin => Quercetin. Isoquercitrin + H2O <=> Quercetin + beta-D-Glucose (R13065, EC 3.2.1.21). Catalysed by beta-glucosidase: LPJ38_29380, LPJ38_32705.
  Naringenin 7-O-beta-D-glucoside => Naringenin. Naringenin 7-O-beta-D-glucoside + H2O <=> Naringenin + beta-D-Glucose (R13081, EC 3.2.1.21). Catalysed by beta-glucosidase: LPJ38_29380, LPJ38_32705.
